EMBL GEMs Capnocytophaga canimorsus Cc5: Sterol Biosynthesis
Organism: Capnocytophaga canimorsus Cc5
3 reactions and 1 gene.
The model file names no subsystems; reactions are grouped by the subsystem or pathway that their identifiers have in BiGG, VMH, KEGG or MetaCyc, so a group may be only a fragment of its pathway.

1. Mevalonate kinase  atp, EC 2.7.1.36
   ATP + R Mevalonate => ADP + H+ + R 5 Phosphomevalonate  (cytosol)

2. Phosphomevalonate kinase, EC 2.7.4.2
   ATP + R 5 Phosphomevalonate => ADP + R 5 Diphosphomevalonate  (cytosol)

3. Diphosphomevalonate decarboxylase, EC 4.1.1.33
   ATP + R 5 Diphosphomevalonate => ADP + CO2 + Isopentenyl diphosphate + Phosphate  (cytosol)
   Genes: WP_049782705.1